Clusters of the STRING functional association network
Organism: Brevibacterium linens
Each line gives the genes, then the name.

AOP52918.1, AOP52919.1, AOP53168.1, AOP53732.1, AOP53929.1, AOP53931.1, AOP54450.1, AOP54836.1, AOP54837.1, AOP54838.1, AOP54839.1, AOP54840.1, AOP54842.1, AOP54843.1, AOP55293.1 -> Mixed, incl. Alkylthioltransferase activity, and Solute:proton antiporter activity
AOP52918.1, AOP52919.1, AOP53929.1, AOP53931.1, AOP54450.1, AOP54836.1, AOP54837.1, AOP54838.1, AOP54839.1, AOP54840.1 -> Mixed, incl. Alkylthioltransferase activity, and Methylglyoxal catabolic process
AOP54836.1, AOP54837.1, AOP54838.1, AOP54839.1, AOP54840.1 -> Alkylthioltransferase activity, and Bile acid:sodium symporter/arsenical resistance protein Acr3
AOP53168.1, AOP53732.1, AOP54842.1, AOP54843.1, AOP55293.1 -> Solute:proton antiporter activity, and Short repeat of unknown function (DUF308)
AOP54393.1, AOP54394.1, AOP54395.1, AOP54398.1, AOP54399.1, AOP55477.1, AOP55478.1 -> Mixed, incl. STAS domain, and Inhibition of nitric oxide production
AOP52637.1, AOP52638.1, AOP52639.1, AOP52640.1, AOP52641.1, AOP52642.1, AOP53389.1, AOP55247.1, AOP55300.1, AOP55301.1, AOP55334.1, AOP55335.1, AOP55336.1, AOP55337.1 -> Mixed, incl. Methylglyoxal catabolic process, and Cardiolipin synthase
AOP55247.1, AOP55300.1, AOP55301.1, AOP55334.1, AOP55335.1, AOP55336.1, AOP55337.1 -> Mixed, incl. Cardiolipin synthase, and Domain of unknown function (DUF3817)
secA, AOP53775.1, secA-2, sigA, ftsZ, recA -> Mixed, incl. SecA motor DEAD, and Septation
AOP52639.1, AOP52640.1, AOP52641.1, AOP52642.1, AOP53389.1 -> Methylglyoxal catabolic process, and Regulation of phosphorylation
AOP51800.1, AOP51801.1, AOP51802.1, AOP52026.1, AOP52027.1, AOP52028.1, AOP52029.1, AOP52030.1, AOP52031.1, AOP52032.1, AOP52033.1, AOP52034.1, AOP52559.1, AOP53182.1, AOP53183.1, AOP53184.1, AOP53185.1, AOP53186.1, AOP53320.1, AOP53557.1, AOP53558.1, AOP53559.1, AOP53560.1, AOP53613.1, AOP53614.1, AOP53616.1, AOP55318.1, AOP55319.1, AOP55320.1, AOP55321.1, AOP55322.1 -> Mixed, incl. Helix_turn_helix, mercury resistance, and Sulfur amino acid biosynthetic process
AOP51800.1, AOP51801.1, AOP51802.1, AOP52559.1, AOP53182.1, AOP53183.1, AOP53184.1, AOP53185.1, AOP53186.1, AOP53320.1, AOP53557.1, AOP53558.1, AOP53559.1, AOP53560.1, AOP53613.1, AOP53614.1, AOP53616.1, AOP55318.1, AOP55319.1, AOP55320.1, AOP55321.1, AOP55322.1 -> Mixed, incl. Helix_turn_helix, mercury resistance, and Sulfur amino acid biosynthetic process
AOP51800.1, AOP51801.1, AOP51802.1, AOP52559.1, AOP53320.1, AOP53613.1, AOP53614.1, AOP53616.1, AOP55318.1, AOP55319.1, AOP55320.1, AOP55321.1, AOP55322.1 -> Mixed, incl. Helix_turn_helix, mercury resistance, and Homocysteine S-methyltransferase
AOP53613.1, AOP53614.1, AOP53616.1, AOP55318.1, AOP55319.1, AOP55320.1, AOP55321.1, AOP55322.1 -> Mixed, incl. Helix_turn_helix, mercury resistance, and Domain of unknown function (DU1801)
AOP51800.1, AOP51801.1, AOP51802.1, AOP52559.1, AOP53320.1 -> Mixed, incl. Homocysteine S-methyltransferase, and Bacterial transcription activator, effector binding domain
AOP53182.1, AOP53183.1, AOP53184.1, AOP53185.1, AOP53186.1 -> Mixed, incl. Carbon-nitrogen hydrolase, and Transmembrane secretion effector
AOP52028.1, AOP52029.1, AOP52030.1, AOP52031.1, AOP52032.1, AOP52033.1, AOP52034.1 -> Mixed, incl. S-adenosylmethionine metabolic process, and Aldolase/RraA
AOP52654.1, AOP52655.1, AOP52656.1, AOP52657.1, AOP52659.1, AOP52660.1, AOP52661.1, AOP53238.1, AOP53239.1, AOP53240.1, AOP53241.1, AOP53349.1, AOP53407.1, AOP53427.1, AOP53800.1, AOP54267.1, AOP54396.1, AOP54596.1, AOP54603.1, AOP54604.1, AOP54605.1, AOP54606.1, AOP54607.1, AOP54608.1, AOP54609.1, AOP54610.1, AOP54611.1, AOP54612.1, AOP54613.1, AOP54614.1, AOP54615.1, AOP54616.1, AOP54617.1, AOP54910.1, AOP54933.1, AOP54934.1, AOP55383.1, AOP55384.1, AOP55385.1, AOP55387.1 -> Mixed, incl. Type II secretion system (T2SS), protein F, and Secretion
AOP52654.1, AOP52655.1, AOP52656.1, AOP52657.1, AOP52659.1, AOP52660.1, AOP52661.1, AOP53238.1, AOP53239.1, AOP53240.1, AOP53349.1, AOP53407.1, AOP53427.1, AOP53800.1, AOP54267.1, AOP54396.1, AOP54596.1, AOP54603.1, AOP54604.1, AOP54605.1, AOP54606.1, AOP54607.1, AOP54608.1, AOP54609.1, AOP54610.1, AOP54611.1, AOP54612.1, AOP54613.1, AOP54614.1, AOP54615.1, AOP54616.1, AOP54617.1, AOP54910.1, AOP54933.1, AOP54934.1 -> Mixed, incl. Type II secretion system (T2SS), protein F, and Secretion
AOP52654.1, AOP52655.1, AOP52656.1, AOP52657.1, AOP52659.1, AOP52660.1, AOP52661.1, AOP53238.1, AOP53239.1, AOP53240.1, AOP53349.1, AOP53407.1, AOP53427.1, AOP53800.1, AOP54267.1, AOP54396.1, AOP54596.1, AOP54610.1, AOP54611.1, AOP54612.1, AOP54613.1, AOP54614.1, AOP54615.1, AOP54616.1, AOP54617.1, AOP54910.1, AOP54933.1, AOP54934.1 -> Mixed, incl. Type II secretion system (T2SS), protein F, and Secretion
AOP53238.1, AOP53239.1, AOP53240.1, AOP53349.1, AOP53407.1, AOP53427.1, AOP53800.1, AOP54267.1, AOP54396.1, AOP54596.1, AOP54610.1, AOP54611.1, AOP54612.1, AOP54613.1, AOP54614.1, AOP54615.1, AOP54616.1, AOP54617.1, AOP54910.1, AOP54933.1, AOP54934.1 -> Mixed, incl. Secretion, and Type II secretion system protein GspF domain
AOP53238.1, AOP53239.1, AOP53240.1, AOP53349.1, AOP54596.1, AOP54610.1, AOP54611.1, AOP54612.1, AOP54613.1, AOP54614.1, AOP54615.1 -> Mixed, incl. Type II secretion system protein GspF domain, and Secretion
AOP54610.1, AOP54611.1, AOP54612.1, AOP54613.1, AOP54614.1, AOP54615.1 -> Mixed, incl. Type II secretion system protein GspF domain, and Type II/IV secretion system protein
AOP53407.1, AOP53427.1, AOP53800.1, AOP54267.1, AOP54396.1, AOP54910.1 -> Mixed, incl. DivIVA domain, and SGNH hydrolase-type esterase domain
AOP52654.1, AOP52655.1, AOP52656.1, AOP52657.1, AOP52659.1, AOP52660.1, AOP52661.1 -> Mixed, incl. Type II secretion system (T2SS), protein F, and Type II/IV secretion system protein
smpB, AOP54591.1, AOP54592.1, ftsE, prfB -> Mixed, incl. Peptidase M23, and Peptide chain release factor
AOP54603.1, AOP54604.1, AOP54605.1, AOP54606.1, AOP54607.1, AOP54608.1, AOP54609.1 -> Mixed, incl. Protein of unknown function (DUF3631), and Helix-turn-helix domain
AOP52132.1, AOP52299.1, AOP52905.1, AOP53432.1, AOP53477.1, AOP53481.1, AOP53482.1, AOP53498.1, AOP53782.1, AOP53871.1, AOP53993.1, AOP54243.1, AOP54244.1, AOP54246.1, AOP54277.1, AOP54538.1, AOP54539.1, AOP54540.1, AOP54541.1, AOP54675.1, AOP54676.1, AOP54734.1, AOP54885.1, AOP55242.1, AOP55284.1, AOP55285.1, AOP55287.1, AOP55289.1, AOP55290.1, AOP55307.1, AOP55308.1, AOP55341.1 -> Mostly uncharacterized, incl. Peptidase M15B, and Sulfuric ester hydrolase activity
AOP52132.1, AOP52299.1, AOP52905.1, AOP53432.1, AOP53477.1, AOP53481.1, AOP53482.1, AOP53498.1, AOP53782.1, AOP53871.1, AOP53993.1, AOP54246.1, AOP54277.1, AOP54675.1, AOP54676.1, AOP55242.1, AOP55284.1, AOP55285.1, AOP55287.1, AOP55289.1, AOP55290.1, AOP55341.1 -> Mostly uncharacterized, incl. Peptidase M15B, and Sulfuric ester hydrolase activity
AOP52132.1, AOP52299.1, AOP52905.1, AOP53432.1, AOP53477.1, AOP53481.1, AOP53482.1, AOP53498.1, AOP53782.1, AOP53993.1, AOP54246.1, AOP54277.1, AOP54675.1, AOP54676.1, AOP55242.1, AOP55287.1, AOP55341.1 -> Mixed, incl. Peptidase M15B, and Sulfuric ester hydrolase activity
AOP52132.1, AOP52299.1, AOP52905.1, AOP53481.1, AOP53482.1, AOP53498.1, AOP53782.1, AOP53993.1, AOP54675.1, AOP54676.1, AOP55287.1 -> Mixed, incl. Sulfuric ester hydrolase activity, and GTP-binding protein Era
AOP53498.1, AOP53782.1, AOP54675.1, AOP54676.1, AOP55287.1 -> Sulfuric ester hydrolase activity, and UDP-glucose metabolic process
AOP53432.1, AOP53477.1, AOP54246.1, AOP54277.1, AOP55242.1, AOP55341.1 -> Mixed, incl. Peptidase M15B, and CAAX-box protein processing
AOP53871.1, AOP55284.1, AOP55285.1, AOP55289.1, AOP55290.1 -> Mixed, incl. Steroid biosynthetic process, and RelA/SpoT
AOP54243.1, AOP54244.1, AOP54734.1, AOP54885.1, AOP55307.1, AOP55308.1 -> Mixed, incl. DNA-binding transcription repressor activity, and Oxidoreductase activity, acting on a sulfur group of donors, oxygen as acceptor
dnaA, AOP51724.1, recF, AOP51726.1, gyrB, gyrA, AOP51729.1, AOP52587.1, AOP52671.1, AOP53191.1, AOP53701.1, AOP54029.1, AOP55538.1, AOP55539.1, rsmG, AOP55541.1, AOP55542.1, AOP55543.1, rpmH -> Mixed, incl. DNA negative supercoiling activity, and Protein carrier chaperone
AOP52220.1, AOP52221.1, AOP54186.1, AOP54187.1, AOP54188.1, AOP54191.1, AOP54194.1, AOP54945.1, AOP54946.1, AOP54947.1, AOP54948.1, AOP54983.1, AOP54986.1, AOP54987.1 -> Mostly uncharacterized, incl. Cold shock, CspA, and Dipeptidase activity
AOP54186.1, AOP54187.1, AOP54188.1, AOP54191.1, AOP54194.1 -> Mixed, incl. Dipeptidase activity, and Lysin motif
AOP51724.1, recF, AOP51726.1, gyrB, gyrA, AOP51729.1, AOP52587.1, AOP53191.1, AOP54029.1, rsmG, AOP55541.1, AOP55542.1, AOP55543.1, rpmH -> Mixed, incl. DNA negative supercoiling activity, and Protein carrier chaperone
AOP52220.1, AOP52221.1, AOP54945.1, AOP54946.1, AOP54947.1, AOP54948.1 -> Mixed, incl. Cold shock, CspA, and Protein of unknown function (DUF3263)
AOP54922.1, AOP54923.1, AOP54924.1, AOP54925.1, AOP54926.1, AOP54927.1, AOP54928.1 -> Mixed, incl. Helicase conserved C-terminal domain, and Cold shock protein domain
